# MYB57 targets

Organism: Arabidopsis thaliana
Source: PlantRegMap
Method: promoter scan with the factor's binding motif, no further support

Genes with the motif in their promoter (176):
AT5G23240, AT4G02940, AT2G15580, AT5G47435, ATL8, SRO3, AT3G46270, ATSAC1, AT5G43530, VAP27-1, AT1G48610, AT5G61300, AT2G04680, AT5G35120, AT1G20490, CYP96A11, LPR1, AT1G58766, AT3G48510, AT5G47510, AT1G64370, AT3G02315, NRPB1, AT5G52380, AT1G65810,
AT1G06002, AT1G42440, PSRP2, MTHFR1, AT1G55440, UTR6, AT4G12650, CPK23, REME1, AT1G17910, AT5G44400, AT1G54050, AT1G75290, iqd8, AT1G68030, AT3G54250, AT5G51950, AT5G27170, AT4G35810, AT1G48280, AT3G15070, AT5G37870, CPN20, AT4G01790, SUFE2,
AT3G07010, SAUR68, AT5G47430, AT1G17300, AT1G15002, AT5G53380, AT5G27967, cpHsc70-2, AT1G29500, AT1G78560, AT4G24975, ASIL1, AT5G63740, HB52, APC4, AT1G14688, AT4G34790, AT1G59077, SPL7, AT5G61570, CRK25, AT1G52618, BBD1, SQP1, AT1G22630,
RHM1, SURF1, NBR1, AT2G16668, AT5G64650, FLR1, AT2G37200, AT1G77670, AT3G44805, AT1G07450, AT1G74820, AT2G21430, U6acat, AT5G23840, AT3G55700, CYP81D5, RS40, AT1G08270, AGL24, AT3G51190, ABCB11, AT4G01355, SCP2, PKDM7D, EMB2745,
AT1G64610, AT4G16146, AT2G17556, AT5G12890, SAUR63, SSP4b, AT1G76270, AT2G45750, NGA3, AT1G13410, AT3G17130, AT1G02020, AT3G25160, AT4G02420, AT1G34040, AT1G51400, RRA2, AT3G21330, AT3G55180, NUDT24, TLP10, AT3G15080, AT3G07710, AT3G61113, ABCB9,
AT5G54300, AT2G43261, AT3G16210, APX5, AT4G27570, AT4G31100, RBL1, OPR2, RGP4, AT2G22942, LpxD1, LCR2, sks5, AT3G05640, AT3G07720, AT2G46550, AT4G38300, AT3G50120, PNC2, AT1G64910, AT5G34828, AT3G55170, AT5G47700, AT1G02110, AT1G19485,
AT5G47710, AT3G22436, DAD2, AT3G16880, AT3G27200, AT5G41110, CASP5, AT2G28940, AT5G59105, AT3G10880, SK41, CYSD1, AT1G12460, AT4G00695, AT3G18952, AT1G32430, AT5G20290, AT1G73530, GALS2, AT4G13266, EMB3136, CAB3, AT5G46150, AT1G05380, AT4G33865,
HIS4

Transcription factor gene: AT3G01530
Family: MYB
Product: myb domain protein 57
